Riboflavin metabolism - Magallana gigas (Pacific oyster)
KEGG pathway crg00740
Organism: Magallana gigas (Pacific oyster) (Eukaryotes > Animals > other Protostomes > Mollusks)
The steps and any description are KEGG's general ones. This genome's genes are matched to them by orthology.
Class: Metabolism > Metabolism of cofactors and vitamins

Reactions
- Riboflavin => FMN. ATP + Riboflavin <=> ADP + FMN (R00549, EC 2.7.1.26). Catalysed by riboflavin kinase: 105332725, 117688402.
- FMN => FAD. ATP + FMN <=> Diphosphate + FAD (R00161, EC 2.7.7.2). Catalysed by FAD synthetase: 105330233.
- FMN => Riboflavin. FMN + H2O <=> Riboflavin + Orthophosphate (R00548, EC 3.1.3.2). Catalysed by tartrate-resistant acid phosphatase type 5: 105342067; low molecular weight phosphotyrosine protein phosphatase: 105337136, 117680723; lysosomal acid phosphatase: 105348036, 117683482.
